# DNA damage response > DNA repair mechanisms > nucleotide excision repair (NER) > DNA repair protein (RAD4)

Organism: Galdieria sulphuraria
Source: MapMan bin assignment (Mercator4 X4, Ensembl Plants 39)

Genes assigned to this bin (1):
- Gasu_24920 (nucleotide excision repair complex subunit XPC-like protein)

Identifier: 14.5.3.2
Parent bin: DNA damage response > DNA repair mechanisms > nucleotide excision repair (NER)
